Organism: Lotus japonicus
Source: MapMan bin assignment (MapMan store resource 543)

Genes assigned to this bin (1):
- lotjagi1g1v0111500

MapMan bin: RNA processing > pre-RNA splicing > U2-type-intron-specific major spliceosome > U2 small nuclear ribonucleoprotein particle (snRNP) > protein factor (U2B)
Identifier: 16.1.1.2.2
Parent bin: RNA processing > pre-RNA splicing > U2-type-intron-specific major spliceosome > U2 small nuclear ribonucleoprotein particle (snRNP)
